Organism: Homo sapiens

Components:
- KIF23 (Kinesin-like protein KIF23, UniProt Q02241)
- SHCBP1 (SHC SH2 domain-binding protein 1, UniProt Q8NEM2)
- CD2AP (CD2-associated protein, UniProt Q9Y5K6)

hu.MAP: huMAP3_07667.1
Evidence: machine learning method evidence used in automatic assertion (ECO:0008004)

Complex: Predicted complex CD2AP-KIF23-SHCBP1
Complex Portal accession: CPX-24342